# Protein biosynthesis > ribosome biogenesis > large ribosomal subunit (LSU) > LSU proteome > component RPL18

Organism: Anthoceros agrestis
Source: MapMan bin assignment (PLAZA 5.0)

Genes assigned to this bin (2):
- AagrBONN_evm.TU.Sc2ySwM_362.945
- AagrBONN_evm.TU.Sc2ySwM_362.127

Identifier: 17.1.2.1.18
Parent bin: Protein biosynthesis > ribosome biogenesis > large ribosomal subunit (LSU) > LSU proteome
